One subsystem of EMBL GEMs Caldicellulosiruptor saccharolyticus DSM 8903, a genome-scale metabolic model of Caldicellulosiruptor saccharolyticus DSM 8903: 10 reactions and 11 genes.
The model file names no subsystems; reactions are grouped by the subsystem or pathway that their identifiers have in BiGG, VMH, KEGG or MetaCyc, so a group may be only a fragment of its pathway.

reaction | equation | compartment | EC | gene rule | PMID
Alanyl aminopeptidase (cys-gly) | Cys-Gly + H2O -> L-Cysteine + Glycine | cytosol | 3.4.13.18 | WP_011917758.1 | -
Cysteine desulfurase | L-Cysteine -> L-Alanine + Sulfur | cytosol | - | WP_011917758.1 | -
Cysteine transaminase | 2-Oxoglutarate + L-Cysteine <-> L-Glutamate + Mercaptopyruvate | cytosol | 2.6.1.3 | WP_011916338.1 | -
Sulfate adenyltransferase | ATP + GTP + H2O + Sulfate -> Adenosine 5'-phosphosulfate + GDP + Phosphate + Diphosphate | cytosol | 2.7.7.4 | WP_011916518.1 or (WP_011917167.1 and WP_011917269.1) or (WP_011917167.1 and WP_041722557.1) | -
Adenylyl-sulfate kinase | Adenosine 5'-phosphosulfate + ATP -> ADP + H+ + 3'-Phosphoadenylyl sulfate | cytosol | 2.7.1.25 | - | -
Phosphoadenylyl-sulfate reductase (thioredoxin) | 3'-Phosphoadenylyl sulfate + Reduced thioredoxin -> 2 H+ + Adenosine 3',5'-bisphosphate + Sulfite + Oxidized thioredoxin | cytosol | 1.8.4.8 | WP_011917248.1 | -
3',5'-bisphosphate nucleotidase | H2O + Adenosine 3',5'-bisphosphate -> AMP + Phosphate | cytosol | 3.1.3.7 | - | -
Serine O-acetyltransferase | Acetyl-CoA + L-Serine <-> O-Acetyl-L-serine + CoA | cytosol | 2.3.1.30 | WP_011916275.1 | -
Cysteine synthase | O-Acetyl-L-serine + Hydrogen sulfide -> Acetate + L-Cysteine + H+ | cytosol | 2.5.1.65 | WP_011917102.1 or WP_011917257.1 | -
O-acetyl-L-serine sulfhydrylase | O-Acetyl-L-serine + Thiosulfate -> Acetate + S-Sulfo-L-cysteine | cytosol | 2.5.1.47 | WP_011916798.1 | -

Subsystem: Cysteine Metabolism